Pathway: Sulfoquinovose metabolism - Aphanizomenon flos-aquae
KEGG pathway aflo00566
Organism: Aphanizomenon flos-aquae (Prokaryotes > Bacteria > Cyanobacteriota > Aphanizomenon)
The steps and any description are KEGG's general ones. This genome's genes are matched to them by orthology.
Only part of this genome's gene assignments is listed here.

Sulfoquinovosyldiacylglycerol (SQDG) biosynthesis, glucose-1P => SQDG (module M01048, partly present)
(1) D-Glucose 1-phosphate => UDP-glucose. UTP + D-Glucose 1-phosphate <=> Diphosphate + UDP-glucose (R00289, EC 2.7.7.9). Catalysed by UTP---glucose-1-phosphate uridylyltransferase: HEQ12_12495.
(2) UDP-glucose => UDP-6-sulfoquinovose. UDP-glucose + Sulfite <=> UDP-6-sulfoquinovose + H2O (R05775, EC 3.13.1.1). Catalysed by UDP-sulfoquinovose synthase: HEQ12_14925.
(3) UDP-6-sulfoquinovose + 1,2-Diacyl-sn-glycerol => Sulfoquinovosyldiacylglycerol. Reaction R06867.
